MapMan bin: Redox homeostasis > glutathione-based redox regulation > glutathione S-transferase activities
Species: Daucus carota
Database: MapMan bin assignment (PLAZA 5.0)
Identifier: 10.3.3
Parent bin: Redox homeostasis > glutathione-based redox regulation
Child terms with annotated genes: Redox homeostasis > glutathione-based redox regulation > glutathione S-transferase activities > class zeta glutathione S-transferase (3); Redox homeostasis > glutathione-based redox regulation > glutathione S-transferase activities > class theta glutathione S-transferase (2); Redox homeostasis > glutathione-based redox regulation > glutathione S-transferase activities > class tau glutathione S-transferase (35); Redox homeostasis > glutathione-based redox regulation > glutathione S-transferase activities > class phi glutathione S-transferase (2); Redox homeostasis > glutathione-based redox regulation > glutathione S-transferase activities > class lambda glutathione S-transferase (2); Redox homeostasis > glutathione-based redox regulation > glutathione S-transferase activities > class TCHQD glutathione S-transferase (1)

Redox homeostasis > glutathione-based redox regulation > glutathione S-transferase activities > class zeta glutathione S-transferase (3):
DCAR_003265 DCAR_022319 DCAR_029456

Redox homeostasis > glutathione-based redox regulation > glutathione S-transferase activities > class theta glutathione S-transferase (2):
- DCAR_004645
- DCAR_008404

Redox homeostasis > glutathione-based redox regulation > glutathione S-transferase activities > class tau glutathione S-transferase (35):
- DCAR_028804
- DCAR_021062
- DCAR_024496
- DCAR_031068
- DCAR_028805
- DCAR_007123
- DCAR_013806
- DCAR_012145
- DCAR_008948
- DCAR_026583
- DCAR_012147
- DCAR_003408
- DCAR_026577
- DCAR_021061
- DCAR_026584
- DCAR_024497
- DCAR_024492
- DCAR_015751
- DCAR_003265
- DCAR_007122
- DCAR_012143
- DCAR_008949
- DCAR_012146
- DCAR_026585
- DCAR_012148
- DCAR_012144
- DCAR_028806
- DCAR_016268
- DCAR_013805
- DCAR_028808
- DCAR_024495
- DCAR_024493
- DCAR_024049
- DCAR_023340
- DCAR_008950

Redox homeostasis > glutathione-based redox regulation > glutathione S-transferase activities > class phi glutathione S-transferase (2):
DCAR_003401 DCAR_018341

Redox homeostasis > glutathione-based redox regulation > glutathione S-transferase activities > class lambda glutathione S-transferase (2):
DCAR_017719 DCAR_019151

Redox homeostasis > glutathione-based redox regulation > glutathione S-transferase activities > class TCHQD glutathione S-transferase (1):
- DCAR_014367
